Organism: Photobacterium malacitanum. Proteins placed by automatic annotation (unreviewed entries).

Member: long-chain-acyl-CoA dehydrogenase (EC 1.3.8.8); medium-chain acyl-CoA dehydrogenase (EC 1.3.8.7). Genes: fadE_1 (PMAL9190_00619, A0A1Y6M7T8), fadE_2 (PMAL9190_03709, A0A1Y6MQF2)
  a long-chain 2,3-saturated fatty acyl-CoA + oxidized [electron-transfer flavoprotein] + H(+) = a long-chain (2E)-enoyl-CoA + reduced [electron-transfer flavoprotein] [RHEA:17721]
  a medium-chain 2,3-saturated fatty acyl-CoA + oxidized [electron-transfer flavoprotein] + H(+) = a medium-chain (2E)-enoyl-CoA + reduced [electron-transfer flavoprotein] [RHEA:14477]
Member: acetyl-CoA C-acyltransferase (EC 2.3.1.16). Genes: fadI (PMAL9190_00861, A0A1Y6M974)
  an acyl-CoA + acetyl-CoA = a 3-oxoacyl-CoA + CoA [RHEA:21564]
Member: 3-hydroxyacyl-CoA dehydrogenase (EC 1.1.1.35). Genes: fadJ (PMAL9190_00860, A0A1Y6M976), fadB (PMAL9190_03632, A0A1Y6MPT1)
  a (3S)-3-hydroxyacyl-CoA + NAD(+) = a 3-oxoacyl-CoA + NADH + H(+) [RHEA:22432]

Pathway: fatty acid beta-oxidation (lipid metabolism) in Photobacterium malacitanum.
